EMBL GEMs Diaphorobacter polyhydroxybutyrativorans SL 205: Arginine and proline metabolism
Organism: Diaphorobacter polyhydroxybutyrativorans SL 205
28 reactions and 28 genes.
The model file names no subsystems; reactions are grouped by the subsystem or pathway that their identifiers have in BiGG, VMH, KEGG or MetaCyc, so a group may be only a fragment of its pathway.

reaction | equation | compartment | EC | gene rule | PMID
ACODA: Acetylornithine deacetylase | N2-Acetyl-L-ornithine + H2O → Acetate + Ornithine | cytosol | 3.5.1.16 | WP_088887396.1 | -
OCBT: Ornithine carbamoyltransferase | Carbamoyl phosphate + Ornithine ⇌ L-Citrulline + H+ + Phosphate | cytosol | 2.1.3.3 | argF | -
ARGSS: Argininosuccinate synthase | L-Aspartate + ATP + L-Citrulline → AMP + N(omega)-(L-Arginino)succinate + H+ + Diphosphate | cytosol | 6.3.4.5 | argG | -
ARGSL: Argininosuccinate lyase | N(omega)-(L-Arginino)succinate ⇌ L-Arginine + Fumarate | cytosol | 4.3.2.1 | argG or argH | -
ARGDC: Arginine decarboxylase | L-Arginine + H+ → Agmatine + CO2 | cytosol | 4.1.1.19 | BA022_RS02475 | -
AGMT: Agmatinase | Agmatine + H2O → Putrescine + Urea | cytosol | 3.5.3.11 | rocF | -
PTRCTA: Putrescine Transaminase | 2-Oxoglutarate + Putrescine → 4-Aminobutanal + L-Glutamate | cytosol | 2.6.1.82 | - | -
ABUTD: Aminobutyraldehyde dehydrogenase | 4-Aminobutanal + H2O + Nicotinamide adenine dinucleotide → 4-Aminobutanoate + 2 H+ + Nicotinamide adenine dinucleotide - reduced | cytosol | 1.2.1.3 | BA022_RS03495 | -
ABTA: 4-aminobutyrate transaminase | 4-Aminobutanoate + 2-Oxoglutarate → L-Glutamate + Succinic semialdehyde | cytosol | 2.6.1.19 | BA022_RS01595 | -
ACGS: N-acetylglutamate synthase | Acetyl-CoA + L-Glutamate → N-Acetyl-L-glutamate + Coenzyme A + H+ | cytosol | 2.3.1.1 | argA or argJ | -
ACGK: Acetylglutamate kinase | N-Acetyl-L-glutamate + ATP → N-Acetyl-L-glutamyl 5-phosphate + ADP | cytosol | 2.7.2.8 | argB | -
AGPR: N-acetyl-g-glutamyl-phosphate reductase | N-Acetyl-L-glutamate 5-semialdehyde + Nicotinamide adenine dinucleotide phosphate + Phosphate ⇌ N-Acetyl-L-glutamyl 5-phosphate + H+ + Nicotinamide adenine dinucleotide phosphate - reduced | cytosol | 1.2.1.38 | argC | -
ACOTA: Acetylornithine transaminase | N2-Acetyl-L-ornithine + 2-Oxoglutarate ⇌ N-Acetyl-L-glutamate 5-semialdehyde + L-Glutamate | cytosol | 2.6.1.11 | BA022_RS01595 or BA022_RS04515 | -
NACODA: N-acetylornithine deacetylase | N-Acetyl-L-glutamate 5-semialdehyde + H2O → Acetate + L-Glutamate 5-semialdehyde | cytosol | - | WP_088887396.1 | -
G5SADs: L-glutamate 5-semialdehyde dehydratase (spontaneous) | L-Glutamate 5-semialdehyde → 1-Pyrroline-5-carboxylate + H+ + H2O | cytosol | - | none (spontaneous) | -
P5CD: 1-pyrroline-5-carboxylate dehydrogenase | 1-Pyrroline-5-carboxylate + 2 H2O + Nicotinamide adenine dinucleotide → L-Glutamate + H+ + Nicotinamide adenine dinucleotide - reduced | cytosol | 1.5.1.12 | putA | -
GLU5K: Glutamate 5-kinase | ATP + L-Glutamate → ADP + L-Glutamate 5-phosphate | cytosol | 2.7.2.11 | proB | -
G5SD: Glutamate-5-semialdehyde dehydrogenase | L-Glutamate 5-phosphate + H+ + Nicotinamide adenine dinucleotide phosphate - reduced → L-Glutamate 5-semialdehyde + Nicotinamide adenine dinucleotide phosphate + Phosphate | cytosol | 1.2.1.41 | BA022_RS16615 | -
P5CR: Pyrroline-5-carboxylate reductase | 1-Pyrroline-5-carboxylate + 2 H+ + Nicotinamide adenine dinucleotide phosphate - reduced → Nicotinamide adenine dinucleotide phosphate + L-Proline | cytosol | 1.5.1.2 | WP_088887785.1 | -
PROD2: Proline dehydrogenase | Flavin adenine dinucleotide oxidized + L-Proline → 1-Pyrroline-5-carboxylate + Flavin adenine dinucleotide reduced + H+ | cytosol | 1.5.99.8 | putA | -
SSALx: Succinate-semialdehyde dehydrogenase (NAD) | H2O + Nicotinamide adenine dinucleotide + Succinic semialdehyde → 2 H+ + Nicotinamide adenine dinucleotide - reduced + Succinate | cytosol | 1.2.1.24 | BA022_RS05365 | -
SSALy: Succinate-semialdehyde dehydrogenase (NADP) | H2O + Nicotinamide adenine dinucleotide phosphate + Succinic semialdehyde → 2 H+ + Nicotinamide adenine dinucleotide phosphate - reduced + Succinate | cytosol | 1.2.1.79 | BA022_RS05365 or BA022_RS10305 | -
SPMS: Spermidine synthase | S-Adenosylmethioninamine + Putrescine → 5-Methylthioadenosine + H+ + Spermidine | cytosol | 2.5.1.16 | speE or BA022_RS15495 | -
MTAN: Methylthioadenosine nucleosidase | 5-Methylthioadenosine + H2O → 5-Methylthio-D-ribose + Adenine | cytosol | 3.2.2.9 | BA022_RS16435 | -
ORNCD: Ornithine cyclodeaminase | Ornithine → Ammonium + L-Proline | cytosol | 4.3.1.12 | BA022_RS12230 | -
ADMDC: Adenosylmethionine decarboxylase | S-Adenosyl-L-methionine + H+ → S-Adenosylmethioninamine + CO2 | cytosol | 4.1.1.50 | speD | -
AMPTASEPG: Aminopeptidase (pro-gly) | H2O + L-Prolinylglycine → Glycine + L-Proline | cytosol | - | BA022_RS05635 or pepN | -
CBPS: Carbamoyl-phosphate synthase (glutamine-hydrolysing) | 2 ATP + L-Glutamine + H2O + Bicarbonate → 2 ADP + Carbamoyl phosphate + L-Glutamate + 2 H+ + Phosphate | cytosol | 6.3.5.5 | carB or WP_088886983.1 or (carB and WP_088886983.1) | -

Genes: BA022_RS01595, BA022_RS03495, argB, argA, argJ, WP_088887396.1, BA022_RS04515, speD, rocF, argC, BA022_RS05635, pepN, BA022_RS02475, argG, argH, carB, WP_088886983.1, BA022_RS16615, proB, BA022_RS16435, argF, BA022_RS12230, putA, WP_088887785.1, speE, BA022_RS15495, BA022_RS05365, BA022_RS10305